# Protein biosynthesis > translation initiation > Pre-Initiation Complex (PIC) module > eIF2 Met-tRNA binding factor activity > eIF2B GDP recycling complex > component eIF2B-beta

Organism: Chenopodium quinoa
Source: MapMan bin assignment (MapMan store resource 546)

Genes assigned to this bin (4):
- aur62042161-ra
- aur62043363-ra
- aur62033839-ra
- aur62035743-ra

Identifier: 17.3.1.2.4.2
Parent bin: Protein biosynthesis > translation initiation > Pre-Initiation Complex (PIC) module > eIF2 Met-tRNA binding factor activity > eIF2B GDP recycling complex
